Target: LENG8
Organism: Homo sapiens
Evidence: text mining, prediction, high-throughput screens or automatic expansion of pathway diagrams; not curated as such by hand
Identifier: Q96PV6
Protein name: Leukocyte receptor cluster member 8

Text-mined or predicted regulation:
1. PRKCA (Protein kinase C alpha type) acts on LENG8 [NetworKIN; PMID 17570479]
2. Transcription factors without a cited paper, each regulates transcription of LENG8: CTCF, E2F4, ETS1, FOS, HNF4A, STAT1, TFAP2C [PAZAR, DoRothEA confidence D]; EGR1 [ENCODE-proximal, PAZAR, DoRothEA confidence D]; ELK1, SMAD5 [ReMap, DoRothEA confidence D]; SRF [ENCODE-proximal]